Cellulose degradation in Epicoccum nigrum

Class: Glycan metabolism. Proteins placed by automatic annotation (unreviewed entries).

Other members. Genes: B5807_12043 (A0A1Y2LHU6), B5807_10776 (A0A1Y2LLH9), B5807_01562 (A0A1Y2MBE7), B5807_01183 (A0A1Y2MFA7), B5807_00912 (A0A1Y2MGC0)
